A KEGG organism pathway
Organism: Phalacrocorax aristotelis (European shag) (Eukaryotes > Animals > Birds > other Neoaves)
Genes are placed on KEGG's reference pathway by orthology. The organism may not use every step.
Only part of this genome's gene assignments is listed here.

Genes:
- NGFR (142067855): tumor necrosis factor receptor superfamily member 16 [K02583]
- CHRNA1 (142057461): nicotinic acetylcholine receptor alpha-1 [K04803]
- NCAM2 (142061076): neural cell adhesion molecule [K06491]
- NCAM1 (142067643): neural cell adhesion molecule [K06491]
- 142048891: C-type lectin domain family 4 member L/M [K06563]

The pathway described above: Virion - Ebolavirus, Lyssavirus and Morbillivirus - Phalacrocorax aristotelis (European shag)
KEGG pathway parx03265
Class: Genetic Information Processing > Information processing in viruses
